Organism: Aspergillus sydowii CBS 593.65. Proteins placed by automatic annotation (unreviewed entries).

Sub-pathway: L-valine from pyruvate
Step 1 of 4: acetolactate synthase (EC 2.2.1.6). Genes: ASPSYDRAFT_95568 (A0A1L9SZH3), ASPSYDRAFT_147153 (A0A1L9TNQ1)
  2 pyruvate + H(+) = (2S)-2-acetolactate + CO2 [RHEA:25249]
Step 2 of 4: ketol-acid reductoisomerase (NADP(+)) (EC 1.1.1.86); ketol-acid reductoisomerase [NAD(P)(+)] (EC 1.1.1.383). Genes: ASPSYDRAFT_28993 (A0A1L9TM07)
  (2R)-2,3-dihydroxy-3-methylbutanoate + NADP(+) = (2S)-2-acetolactate + NADPH + H(+) [RHEA:22068]
  (2R,3R)-2,3-dihydroxy-3-methylpentanoate + NADP(+) = (S)-2-ethyl-2-hydroxy-3-oxobutanoate + NADPH + H(+) [RHEA:13493]
Step 3 of 4: dihydroxy-acid dehydratase (EC 4.2.1.9). Genes: ASPSYDRAFT_58826 (A0A1L9TG06), ASPSYDRAFT_998923 (A0A1L9TI30), ASPSYDRAFT_30964 (A0A1L9TL66)
  (2R)-2,3-dihydroxy-3-methylbutanoate = 3-methyl-2-oxobutanoate + H2O [RHEA:24809]
  (2R,3R)-2,3-dihydroxy-3-methylpentanoate = (S)-3-methyl-2-oxopentanoate + H2O [RHEA:27694]

Not placed at a step:
Other members. Genes: ASPSYDRAFT_162989 (A0A1L9T127)

Pathway: L-valine biosynthesis (amino-acid biosynthesis) in Aspergillus sydowii CBS 593.65.
